Aromatic amino acid biosynthesis in Euzebyella marina RN62

Genome GCF_003687485.1 (Bacteroidota); 18 of 23 orthologous groups present.

- AroGA, 3-deoxy-D-arabino-heptulosonate 7-phosphate (DAHP) synthase (COG2876; EC 2.5.1.54): D1013_RS05440 (WP_121847904.1, 360 aa)
- AroB, 3-dehydroquinate synthetase (COG0337; EC 4.2.3.4): D1013_RS07185 (WP_121848212.1, 387 aa), D1013_RS11800 (WP_121849024.1, 354 aa)
- AroQ, 3-dehydroquinate dehydratase (COG0757; EC 4.2.1.10): D1013_RS07025 (WP_121848185.1, 137 aa)
- AroE, Shikimate 5-dehydrogenase (COG0169; EC 1.1.1.25): D1013_RS14640 (WP_121849544.1, 247 aa)
- AroK, Shikimate kinase (COG0703; EC 2.7.1.71): D1013_RS14960 (WP_121849595.1, 171 aa)
- AroA, 5-enolpyruvylshikimate-3-phosphate synthase (COG0128; EC 2.5.1.19): D1013_RS05475 (WP_121847911.1, 410 aa)
- AroC, Chorismate synthase (COG0082; EC 4.2.3.5): D1013_RS12585 (WP_121849164.1, 356 aa)
- PheA, Chorismate mutase (COG1605; EC 5.4.99.5): D1013_RS05440 (WP_121847904.1, 360 aa)
- PheA2, Prephenate dehydratase (COG0077; EC 4.2.1.51): D1013_RS05425 (WP_121847901.1, 275 aa)
- TyrA, Prephenate dehydrogenase (COG0287; EC 1.3.1.12): D1013_RS05435 (WP_121847903.1, 292 aa)
- TrpE, Anthranilate/para-aminobenzoate synthases component I (COG0147): D1013_RS06360 (WP_121848071.1, 465 aa), D1013_RS12905 (WP_121849224.1, 433 aa)
- PabA, Anthranilate/para-aminobenzoate synthase component II (glutamine amidotransferase) (COG0512): D1013_RS06355 (WP_121850632.1, 187 aa)
- TrpD, Anthranilate phosphoribosyltransferase glycosyltransferase domain (COG0547; EC 2.4.2.18): D1013_RS06350 (WP_121848070.1, 330 aa)
- TrpF, Phosphoribosylanthranilate isomerase (COG0135; EC 5.3.1.24): D1013_RS06340 (WP_121848068.1, 229 aa)
- TrpC, Indole-3-glycerol phosphate synthase (COG0134; EC 4.1.1.48): D1013_RS06345 (WP_121848069.1, 262 aa)
- TrpA, Tryptophan synthase alpha chain (COG0159; EC 4.2.1.20): D1013_RS06330 (WP_121848066.1, 256 aa)
- TrpB, Tryptophan synthase beta chain (COG0133; EC 4.2.1.20): D1013_RS06335 (WP_121848067.1, 393 aa)
- TrpB2, Predicted alternative tryptophan synthase beta-subunit (paralog of TrpB) (COG1350; EC 4.2.1.20): D1013_RS01990 (WP_121847293.1, 455 aa)
Not found in this genome: AroG1 (COG0722), AroG2 (COG3200), AroD (COG0710), AroK2 (COG1685), AroH (COG4401)
